Organism: Mus musculus (translated from human by orthology)
Evidence: text mining, prediction, high-throughput screens or automatic expansion of pathway diagrams; not curated as such by hand

Text-mined or predicted regulation:
- Transcription factors without a cited paper, each regulates transcription of [this gene product]: Cebpa, Ctcf, E2f1, Ets1, Fos, Foxp1, Hnf4a, Mitf, Spi1, Stat1, Tal1, Tfap2c [PAZAR, DoRothEA confidence D]; Satb1 [ReMap, DoRothEA confidence D]

Target: E9QKL0
Identifier: E9QKL0